# Methane metabolism - Aerococcus sp. Group 1
KEGG pathway aur00680
Organism: Aerococcus sp. Group 1 (Prokaryotes > Bacteria > Bacilli > Aerococcus)
The steps and any description are KEGG's general ones. This genome's genes are matched to them by orthology.
Only part of this genome's gene assignments is listed here.
Class: Metabolism > Energy metabolism

## Formaldehyde assimilation, ribulose monophosphate pathway (module M00345, complete in this genome)
1) D-Ribulose 5-phosphate + Formaldehyde <=> D-arabino-Hex-3-ulose 6-phosphate (R05338, EC 4.1.2.43). Catalysed by 3-hexulose-6-phosphate synthase: hxlA (HMPREF9243_0240).
2) D-arabino-Hex-3-ulose 6-phosphate <=> D-Fructose 6-phosphate (R05339, EC 5.3.1.27). Catalysed by 6-phospho-3-hexuloisomerase: HMPREF9243_0241.
3) D-Fructose 6-phosphate => D-Fructose 1,6-bisphosphate. ATP + D-Fructose 6-phosphate <=> ADP + D-Fructose 1,6-bisphosphate (R00756, EC 2.7.1.11). Catalysed by 6-phosphofructokinase 1: pfkA (HMPREF9243_1373).
4) D-Fructose 1,6-bisphosphate <=> D-Glyceraldehyde 3-phosphate. D-Fructose 1,6-bisphosphate <=> Glycerone phosphate + D-Glyceraldehyde 3-phosphate (R01068, EC 4.1.2.13). Catalysed by fructose-bisphosphate aldolase, class II: fba (HMPREF9243_1872).

## Serine biosynthesis, glycerate-3P => serine (module M00020, partly present)
1) 3-Phospho-D-glycerate => 3-Phosphonooxypyruvate. 3-Phospho-D-glycerate + NAD+ <=> 3-Phosphonooxypyruvate + NADH + H+ (R01513, EC 1.1.1.95). Catalysed by D-3-phosphoglycerate dehydrogenase / 2-oxoglutarate reductase: pdxB (HMPREF9243_1288).
2) 3-Phosphonooxypyruvate => O-Phospho-L-serine. O-Phospho-L-serine + 2-Oxoglutarate <=> 3-Phosphonooxypyruvate + L-Glutamate (R04173, EC 2.6.1.52). Catalysed by phosphoserine aminotransferase: serC (HMPREF9243_1289).
3) O-Phospho-L-serine => L-Serine. Reaction R00582.

## Further reactions
  Glycine => L-Serine. 5,10-Methylenetetrahydrofolate + Glycine + H2O <=> Tetrahydrofolate + L-Serine (R00945, EC 2.1.2.1). Catalysed by glycine hydroxymethyltransferase: glyA (HMPREF9243_1263).
  2-Phospho-D-glycerate <=> Phosphoenolpyruvate. 2-Phospho-D-glycerate <=> Phosphoenolpyruvate + H2O (R00658, EC 4.2.1.11). Catalysed by enolase 1/2/3: eno (HMPREF9243_1294).
  Phosphoenolpyruvate => Oxaloacetate. Orthophosphate + Oxaloacetate <=> H2O + Phosphoenolpyruvate + CO2 (R00345, EC 4.1.1.31). Catalysed by phosphoenolpyruvate carboxylase: ppc (HMPREF9243_1989).
  Acetate <=> Acetyl phosphate. ATP + Acetate <=> ADP + Acetyl phosphate (R00315, EC 2.7.2.1). Catalysed by acetate kinase: ackA (HMPREF9243_0953).
  Acetyl phosphate <=> Acetyl-CoA. Acetyl-CoA + Orthophosphate <=> CoA + Acetyl phosphate (R00230, EC 2.3.1.8). Catalysed by phosphate acetyltransferase: pta (HMPREF9243_0683).
  D-Fructose 1,6-bisphosphate => D-Fructose 6-phosphate. D-Fructose 1,6-bisphosphate + H2O <=> D-Fructose 6-phosphate + Orthophosphate (R00762, EC 3.1.3.11). Catalysed by fructose-1,6-bisphosphatase III: HMPREF9243_0316.
  L-Serine => 5,10-Methylenetetrahydromethanopterin. L-Serine + 5,6,7,8-Tetrahydromethanopterin <=> 5,10-Methylenetetrahydromethanopterin + Glycine + H2O (R09099, EC 2.1.2.1). Catalysed by glycine hydroxymethyltransferase: glyA.
  2-Phospho-D-glycerate <=> 3-Phospho-D-glycerate (R01518, EC 5.4.2.11). Catalysed by 2,3-bisphosphoglycerate-dependent phosphoglycerate mutase: HMPREF9243_0734, HMPREF9243_0735.

## Modules complete in this genome
  Formaldehyde assimilation, ribulose monophosphate pathway (M00345)
